Organism: Colwellia ponticola. Proteins placed by automatic annotation (unreviewed entries).

Sub-pathway: malonyl-CoA from acetyl-CoA
Step 1 of 1: biotin carboxylase (EC 6.3.4.14). Genes: accC (FCS21_15525, A0A8H2JJT2)
  N(6)-biotinyl-L-lysyl-[protein] + hydrogencarbonate + ATP = N(6)-carboxybiotinyl-L-lysyl-[protein] + ADP + phosphate + H(+) [RHEA:13501]
Step 1 of 1: acetyl-CoA carboxytransferase (EC 2.1.3.15). Genes: accD (FCS21_03045, A0A8H2JPW9), accA (FCS21_10375, A0A8H2PJU6)
  N(6)-carboxybiotinyl-L-lysyl-[protein] + acetyl-CoA = N(6)-biotinyl-L-lysyl-[protein] + malonyl-CoA [RHEA:54728]

Pathway: malonyl-CoA biosynthesis (lipid metabolism) in Colwellia ponticola.
